# Mycolic acid biosynthesis - Brucella inopinata
KEGG pathway bio00074
Organism: Brucella inopinata (Prokaryotes > Bacteria > Alphaproteobacteria > Brucella)
The steps and any description are KEGG's general ones. This genome's genes are matched to them by orthology.
Class: Metabolism > Lipid metabolism

Mycolic acids are alpha-alkyl, beta-hydroxy long-chain fatty acids, which are essential components of the cell walls of mycobacteria and related bacteria such as Nocardia and Rhodococcus. The structures of mycolic acids are composed of a meromycolic chain and an alpha-branch. Functional groups and carbon chain lengths vary depending on the genus, species and strain levels of bacteria. Corynebacteria also synthesize mycolic acids, called corynomycolic acids, which are shorter and less modified than mycobacterial mycolic acids. In mycobacteria, the biosynthetic pathway starts with de novo synthesis and elongation of fatty acids by FAS I and FAS II, respectively. FAS II products undergo further elongation, desaturation and modification to produce meromycolic acids, while carboxylation of very-long-chain acyl-CoA further elongated by FAS I yields carboxyacyl-CoA (alpha-branch). Mycolic beta-ketoester formed by condensation of the activated meromycolic chain and the carboxylated acyl chain, upon reduction, leads to the mature mycolate, TMM (trehalose monomycolate). Mycolyltransferase (Ag85) then catalyzes the transfer of a mycolate from TMM to the cell wall arabinogalactan and to other TMMs to form mAGP and TDM (trehalose dimycolate), respectively.

Reactions:
- Malonyl-CoA + Acyl-carrier protein => Malonyl-[acyl-carrier protein]. Malonyl-CoA + Acyl-carrier protein <=> CoA + Malonyl-[acyl-carrier protein] (R01626, EC 2.3.1.39). Catalysed by [acyl-carrier-protein] S-malonyltransferase: fabD (BR141012304_10105).
- Apo-[acyl-carrier protein] => Acyl-carrier protein. CoA + Apo-[acyl-carrier protein] <=> Adenosine 3',5'-bisphosphate + Acyl-carrier protein (R01625, EC 2.7.8.7). Catalysed by holo-[acyl-carrier protein] synthase: acpS (BR141012304_11985); enterobactin synthetase component D / holo-[acyl-carrier protein] synthase: entD (BR141012304_20991).

Other genes on the map:
- acpP (BR141012304_10103): acyl carrier protein [K02078]
